Pathway: beta-Lactam resistance - Hypericibacter adhaerens
KEGG pathway hadh01501
Organism: Hypericibacter adhaerens (Prokaryotes > Bacteria > Alphaproteobacteria > Hypericibacter)
Derived from the reference map by orthology, which does not show that the pathway is active here.
Class: Human Diseases > Drug resistance: antimicrobial

[Interactions and regulation (reference wiring, genes placed by orthology)]
- FRZ61_50740 [ompU]/FRZ61_50760 [ompU] activates beta-Lactam antibiotics.
- beta-Lactam antibiotics inhibits FRZ61_00200 [mrcA]/FRZ61_14440 [mrcA], FRZ61_12270 [mrdA], FRZ61_11510 [ftsI] and the complex of bpeB group (bpeB, acrF, FRZ61_28070 [acrB], FRZ61_52050 [acrB]) + FRZ61_06290 [acrA] group (FRZ61_06290 [acrA], FRZ61_28060 [acrA], FRZ61_34290 [acrA], FRZ61_52060 [acrA]) + opmQ/FRZ61_38550 [tolC].
- beta-Lactam antibiotics indirectly activates FRZ61_49540 [ampG] and FRZ61_40110 [oppA] group (FRZ61_40110 [oppA], FRZ61_40120 [oppB], FRZ61_40130 [oppC], FRZ61_40140 [oppD], FRZ61_40150 [oppF]).
- FRZ61_40110 [oppA] group indirectly activates FRZ61_20440 [nagZ].
- FRZ61_49540 [ampG] indirectly activates FRZ61_20440 [nagZ].

[Genes]
- FRZ61_50740: porin [K08720]
- FRZ61_50760: porin [K08720]
- FRZ61_49540: MFS transporter [K08218]
- FRZ61_20440: beta-N-acetylhexosaminidase [K01207; EC 3.2.1.52]
- FRZ61_40110: peptide ABC transporter substrate-binding protein [K15580]
- FRZ61_40120: ABC transporter [K15581]
- FRZ61_40130: peptide ABC transporter permease [K15582]
- FRZ61_40140: ABC transporter ATP-binding protein [K15583]
- FRZ61_40150: ABC transporter ATP-binding protein [K10823]
- FRZ61_06290: hemolysin D [K03585]
- FRZ61_28060: MexH family multidrug efflux RND transporter periplasmic adaptor subunit [K03585]
- FRZ61_34290: RND transporter MFP subunit [K03585]
- FRZ61_52060: MexH family multidrug efflux RND transporter periplasmic adaptor subunit [K03585]
- bpeB (FRZ61_06280): RND family acriflavine resistance protein [K18138]
- FRZ61_28070: acriflavine resistance protein B [K18138]
- acrF (FRZ61_34280): transporter [K18138]
- FRZ61_52050: acriflavin resistance protein [K18138]
- opmQ (FRZ61_04140): putative outer membrane protein [K18139]
- FRZ61_38550: type I secretion protein TolC [K12340]
- FRZ61_00200: penicillin-binding protein 1A [K05366; EC 2.4.99.28, 3.4.16.4]
- FRZ61_14440: penicillin-binding protein 1A [K05366; EC 2.4.99.28, 3.4.16.4]
- FRZ61_12270: peptidoglycan glycosyltransferase [K05515; EC 3.4.16.4]
- FRZ61_11510: peptidoglycan glycosyltransferase [K03587; EC 3.4.16.4]
